Chorismate biosynthesis in Candidatus Methanomethylophilus alvi Mx1201

Class: Metabolic intermediate biosynthesis. Proteins placed by automatic annotation (unreviewed entries).

Sub-pathway: chorismate from D-erythrose 4-phosphate and phosphoenolpyruvate
Step 4 of 7: shikimate dehydrogenase (NADP(+)) (EC 1.1.1.25). Genes: aroE (MMALV_05120, M9SBT3)
  shikimate + NADP(+) = 3-dehydroshikimate + NADPH + H(+) [RHEA:17737]
Step 5 of 7: shikimate kinase (EC 2.7.1.71). Genes: aroK (MMALV_05130, M9SCS6)
  shikimate + ATP = 3-phosphoshikimate + ADP + H(+) [RHEA:13121]
Step 6 of 7: 3-phosphoshikimate 1-carboxyvinyltransferase (EC 2.5.1.19). Genes: aroA (MMALV_05140, M9SA76)
  3-phosphoshikimate + phosphoenolpyruvate = 5-O-(1-carboxyvinyl)-3-phosphoshikimate + phosphate [RHEA:21256]
Step 7 of 7: chorismate synthase (EC 4.2.3.5). Genes: aroC (MMALV_03310, M9SBA7)
  5-O-(1-carboxyvinyl)-3-phosphoshikimate = chorismate + phosphate [RHEA:21020]
